L-histidine biosynthesis in Veillonella seminalis ACS-216-V-Col6b

Class: Amino-acid biosynthesis. Proteins placed by automatic annotation (unreviewed entries).

Sub-pathway: L-histidine from 5-phospho-alpha-D-ribose 1-diphosphate
Step 1 of 9: ATP phosphoribosyltransferase (EC 2.4.2.17). Genes: hisG (HMPREF9282_00404, K9DIJ4)
  1-(5-phospho-beta-D-ribosyl)-ATP + diphosphate = 5-phospho-alpha-D-ribose 1-diphosphate + ATP [RHEA:18473]
Step 2 of 9: phosphoribosyl-ATP diphosphatase (EC 3.6.1.31). Genes: hisE (HMPREF9282_00411, K9D226)
  1-(5-phospho-beta-D-ribosyl)-ATP + H2O = 1-(5-phospho-beta-D-ribosyl)-5'-AMP + diphosphate + H(+) [RHEA:22828]
Step 3 of 9: phosphoribosyl-AMP cyclohydrolase (EC 3.5.4.19); phosphoribosyl-ATP diphosphatase (EC 3.6.1.31). Genes: hisI (HMPREF9282_00410, K9D2P8)
  1-(5-phospho-beta-D-ribosyl)-5'-AMP + H2O = 1-(5-phospho-beta-D-ribosyl)-5-[(5-phospho-beta-D-ribosylamino)methylideneamino]imidazole-4-carboxamide [RHEA:20049]
  1-(5-phospho-beta-D-ribosyl)-ATP + H2O = 1-(5-phospho-beta-D-ribosyl)-5'-AMP + diphosphate + H(+) [RHEA:22828]
Step 4 of 9: 1-(5-phosphoribosyl)-5-[(5-phosphoribosylamino)methylideneamino]imidazole-4-carboxamide isomerase (EC 5.3.1.16). Genes: hisA (HMPREF9282_00408, K9D5V3)
  1-(5-phospho-beta-D-ribosyl)-5-[(5-phospho-beta-D-ribosylamino)methylideneamino]imidazole-4-carboxamide = 5-[(5-phospho-1-deoxy-D-ribulos-1-ylimino)methylamino]-1-(5-phospho-beta-D-ribosyl)imidazole-4-carboxamide [RHEA:15469]
Step 5 of 9: imidazole glycerol-phosphate synthase (EC 4.3.2.10). Genes: hisF (HMPREF9282_00409, K9DIJ8)
  5-[(5-phospho-1-deoxy-D-ribulos-1-ylimino)methylamino]-1-(5-phospho-beta-D-ribosyl)imidazole-4-carboxamide + L-glutamine = D-erythro-1-(imidazol-4-yl)glycerol 3-phosphate + 5-amino-1-(5-phospho-beta-D-ribosyl)imidazole-4-carboxamide + L-glutamate + H(+) [RHEA:24793]
Step 5 of 9: imidazole glycerol-phosphate synthase (EC 4.3.2.10); glutaminase (EC 3.5.1.2). Genes: hisH (HMPREF9282_00407, K9DMI1)
  5-[(5-phospho-1-deoxy-D-ribulos-1-ylimino)methylamino]-1-(5-phospho-beta-D-ribosyl)imidazole-4-carboxamide + L-glutamine = D-erythro-1-(imidazol-4-yl)glycerol 3-phosphate + 5-amino-1-(5-phospho-beta-D-ribosyl)imidazole-4-carboxamide + L-glutamate + H(+) [RHEA:24793]
  L-glutamine + H2O = L-glutamate + NH4(+) [RHEA:15889]
Step 6 of 9: imidazoleglycerol-phosphate dehydratase (EC 4.2.1.19). Genes: hisB (HMPREF9282_00406, K9D221)
  D-erythro-1-(imidazol-4-yl)glycerol 3-phosphate = 3-(imidazol-4-yl)-2-oxopropyl phosphate + H2O [RHEA:11040]
Step 7 of 9: histidinol-phosphate transaminase (EC 2.6.1.9). Genes: hisC (HMPREF9282_00412, K9DMI6)
  L-histidinol phosphate + 2-oxoglutarate = 3-(imidazol-4-yl)-2-oxopropyl phosphate + L-glutamate [RHEA:23744]
Step 8 of 9: histidinol-phosphatase (EC 3.1.3.15). Genes: HMPREF9282_00402 (K9DMH4)
  L-histidinol phosphate + H2O = L-histidinol + phosphate [RHEA:14465]
Step 9 of 9: histidinol dehydrogenase (EC 1.1.1.23). Genes: hisD (HMPREF9282_00405, K9D2P2)
  L-histidinol + 2 NAD(+) + H2O = L-histidine + 2 NADH + 3 H(+) [RHEA:20641]

Not placed at a step:
Other members. Genes: hisZ (HMPREF9282_00403, K9D5U6)
